A KEGG organism pathway
Organism: Nonlabens marinus (Prokaryotes > Bacteria > Bacteroidota > Nonlabens)
The steps and any description are KEGG's general ones. This genome's genes are matched to them by orthology.
Only part of this genome's gene assignments is listed here.

[Reactions]
* 4-Amino-5-hydroxymethyl-2-methylpyrimidine diphosphate + 2-(2-Carboxy-4-methylthiazol-5-yl)ethyl phosphate => Thiamin monophosphate. 4-Amino-5-hydroxymethyl-2-methylpyrimidine diphosphate + 2-(2-Carboxy-4-methylthiazol-5-yl)ethyl phosphate <=> Thiamin monophosphate + Diphosphate + CO2 (R10712, EC 2.5.1.3). Catalysed by thiamine-phosphate pyrophosphorylase: NMS_2329.
* Thiamin monophosphate => Thiamin diphosphate. ATP + Thiamin monophosphate <=> ADP + Thiamin diphosphate (R00617, EC 2.7.4.16). Catalysed by thiamine-monophosphate kinase: NMS_0943.
* Thiamin monophosphate => Thiamine. Thiamin monophosphate + H2O <=> Thiamine + Orthophosphate (R02135, EC 3.1.3.100). Catalysed by ribosome biogenesis GTPase / thiamine phosphate phosphatase: NMS_0373.
* 4-Amino-5-hydroxymethyl-2-methylpyrimidine diphosphate + 4-Methyl-5-(2-phosphooxyethyl)thiazole => Thiamin monophosphate. 4-Amino-5-hydroxymethyl-2-methylpyrimidine diphosphate + 4-Methyl-5-(2-phosphooxyethyl)thiazole <=> Diphosphate + Thiamin monophosphate (R03223, EC 2.5.1.3). Catalysed by thiamine-phosphate pyrophosphorylase: NMS_2329.
* Thiamin diphosphate => Thiamin monophosphate. Thiamin diphosphate + H2O <=> Thiamin monophosphate + Orthophosphate (R00615, EC 3.6.1.-). Catalysed by ribosome biogenesis GTPase / thiamine phosphate phosphatase: NMS_0373.
* Thiamin diphosphate => Thiamin triphosphate. Thiamin diphosphate + ADP <=> Thiamin triphosphate + AMP (R11319, EC 2.7.4.3). Catalysed by adenylate kinase: NMS_1456.
* D-Glyceraldehyde 3-phosphate + Pyruvate => 1-Deoxy-D-xylulose 5-phosphate. Pyruvate + D-Glyceraldehyde 3-phosphate <=> 1-Deoxy-D-xylulose 5-phosphate + CO2 (R05636, EC 2.2.1.7). Catalysed by 1-deoxy-D-xylulose-5-phosphate synthase: NMS_1078.
* [Enzyme]-cysteine + L-Cysteine => [Enzyme]-S-sulfanylcysteine. [Enzyme]-cysteine + L-Cysteine <=> [Enzyme]-S-sulfanylcysteine + L-Alanine (R07460, EC 2.8.1.7). Catalysed by cysteine desulfurase: NMS_1596.

Name of this pathway: Thiamine metabolism - Nonlabens marinus
KEGG pathway nmf00730
Class: Metabolism > Metabolism of cofactors and vitamins
